# Phenylalanine metabolism - Sediminicola sp. YIK13
KEGG pathway syi00360
Organism: Sediminicola sp. YIK13 (Prokaryotes > Bacteria > Bacteroidota > Sediminicola)
Projected from a reference pathway through KEGG orthologs, so not all of it need apply to this organism.
Class: Metabolism > Amino acid metabolism

[Reactions]
- Phenylacetyl-CoA => 2-(1,2-Epoxy-1,2-dihydrophenyl)acetyl-CoA. Phenylacetyl-CoA + Oxygen + NADPH + H+ <=> 2-(1,2-Epoxy-1,2-dihydrophenyl)acetyl-CoA + H2O + NADP+ (R09838, EC 1.14.13.149). Catalysed by ring-1,2-phenylacetyl-CoA epoxidase subunit PaaE: SB49_11845.
- (3S)-3-Hydroxyadipyl-CoA => 3-Oxoadipyl-CoA. (3S)-3-Hydroxyadipyl-CoA + NAD+ <=> 3-Oxoadipyl-CoA + NADH + H+ (R06941, EC 1.1.1.157). Catalysed by 3-hydroxybutyryl-CoA dehydrogenase: SB49_05285.
- Phenylpyruvate <=> L-Phenylalanine. L-Phenylalanine + 2-Oxoglutarate <=> Phenylpyruvate + L-Glutamate (R00694, EC 2.6.1.1, 2.6.1.9). Catalysed by aspartate aminotransferase: SB49_01785, SB49_00395, SB49_00650; histidinol-phosphate aminotransferase: SB49_04455.
- D-Phenylalanine => Phenylpyruvate. D-Phenylalanine + H2O + Quinone <=> Phenylpyruvate + Ammonia + Hydroquinone (R01374, EC 1.4.5.1). Catalysed by D-amino-acid dehydrogenase: SB49_01485.
- Phenylpyruvate => 2-Hydroxyphenylacetate. Phenylpyruvate + Oxygen <=> 2-Hydroxyphenylacetate + CO2 (R01372, EC 1.13.11.27). Catalysed by 4-hydroxyphenylpyruvate dioxygenase: SB49_13170.
- 2-Phenylacetamide => Phenylacetic acid. 2-Phenylacetamide + H2O <=> Phenylacetic acid + Ammonia (R02540, EC 3.5.1.4). Catalysed by amidase: SB49_01230.
- L-Phenylalanine => 2-Phenylacetamide. L-Phenylalanine + Oxygen <=> 2-Phenylacetamide + CO2 (R00698, EC 1.11.1.21). Catalysed by catalase-peroxidase: SB49_02675.
- L-Phenylalanine => Phenethylamine. L-Phenylalanine <=> Phenethylamine + CO2 (R00699, EC 4.1.1.28). Catalysed by aromatic-L-amino-acid/L-tryptophan decarboxylase: SB49_11440.
- L-Phenylalanine => L-Tyrosine. Tetrahydrobiopterin + L-Phenylalanine + Oxygen <=> Dihydrobiopterin + L-Tyrosine + H2O (R01795, EC 1.14.16.1). Catalysed by phenylalanine-4-hydroxylase: SB49_09265.
